Chromatin organisation > histone chaperone activities > HIRA histone chaperone complex > component CABIN1
Secale cereale, MapMan bin assignment (PLAZA 5.0)

Identifier: 12.2.3.3
Parent bin: Chromatin organisation > histone chaperone activities > HIRA histone chaperone complex

Genes assigned to this bin (1):
- GWHGASIY018177
